Tyrosine metabolism in Megasphaera sp. BL7 & NM10 (metagenomic species pangenome msp_0197)
Subsystem of Gut microbiome atlas model msp_0197, a genome-scale metabolic model of Megasphaera sp. BL7 & NM10 (metagenomic species pangenome msp_0197). It holds 3 reactions.
The model file names no subsystems; reactions are grouped by the subsystem or pathway that their identifiers have in BiGG, VMH, KEGG or MetaCyc, so a group may be only a fragment of its pathway.

1. 3-Fumarylpyruvate acylhydrolase (rxn00801), EC 3.7.1.5
   H2O + 3-Fumarylpyruvate -> Pyruvate + H+ + Fumarate  (cytosol)

2. rxn01203, EC 4.1.2.-
   2,4-Dihydroxyhept-2-enedioate -> Pyruvate + 4-Oxobutanoate  (cytosol)

3. 3,4-Dihydroxyphenylethyleneglycol:NAD+ oxidoreductase (rxn03333), EC 1.1.1.1
   NADH + H+ + 3,4-Dihydroxymandelaldehyde -> NAD + 3,4-Dihydroxyphenylethyleneglycol  (cytosol)